A KEGG organism pathway
Organism: Fusobacterium periodonticum (Prokaryotes > Bacteria > Fusobacteriota > Fusobacterium)
Derived from the reference map by orthology, which does not show that the pathway is active here.

Reactions:
  Ammonia => L-Glutamine. ATP + L-Glutamate + Ammonia <=> ADP + Orthophosphate + L-Glutamine (R00253, EC 6.3.1.2). Catalysed by glutamine synthetase: C4N17_00925.
  L-Glutamate <=> Ammonia. L-Glutamate + NAD+ + H2O <=> 2-Oxoglutarate + Ammonia + NADH + H+ (R00243, EC 1.4.1.2). Catalysed by glutamate dehydrogenase: C4N17_07020.
  Hydroxylamine => Ammonia. Ammonia + NAD+ + H2O <=> Hydroxylamine + NADH + H+ (R00143, EC 1.7.99.1). Catalysed by hydroxylamine reductase: C4N17_07360.
  2-Nitropropane => Nitrite. Ethylnitronate + Oxygen + Reduced FMN <=> Acetaldehyde + Nitrite + FMN + H2O (R00025, EC 1.13.12.16). Catalysed by nitronate monooxygenase: C4N17_00015.

The pathway described above: Nitrogen metabolism - Fusobacterium periodonticum
KEGG pathway fpei00910
Class: Metabolism > Energy metabolism

The biological process of the nitrogen cycle is a complex interplay among different microorganisms catalyzing different reactions, where nitrogen is found in various oxidation states ranging from +5 in nitrate to -3 in ammonia. The core nitrogen cycle involves four reduction pathways and two oxidation pathways. Nitrogen fixation is the process of reducing atmospheric molecular nitrogen to ammonia, a biologically useful reduced form incorporated into amino acids and other vital compounds. The ability of fixing atmospheric nitrogen by the nitrogenase enzyme complex is present in restricted prokaryotes (diazotrophs). The other reduction pathways are assimilatory nitrate reduction and dissimilatory nitrate reduction both for conversion to ammonia, and denitrification. Denitrification is a respiration in which nitrate or nitrite is reduced as a terminal electron acceptor under low oxygen or anoxic conditions, producing gaseous nitrogen compounds (N2, NO and N2O) to the atmosphere. The two oxidation pathways are nitrification and anaerobic ammonium oxidation (anammox). Nitrification is the oxidation of ammonia (NH3) with oxygen into nitrite followed by the oxidation of nitrite into nitrate. The first step is performed by ammonia-oxidizing microorganisms (e.g., Nitrosomonas and Nitrosococcus) and the second step by nitrite-oxidizing microorganisms (e.g., Nitrobacter). Anammox is a biochemical process of oxidizing ammonium (NH4+) into dinitrogen gas (N2) using nitrite as an electron acceptor. It occurs in the anammoxosome, a membrane bound compartment inside the cytoplasm, of anammox bacteria (e.g., Planctomycetes).
